Clusters of the STRING functional association network
Organism: Saccharomyces kudriavzevii IFO 1802

SAGA-type complex, and CYTH-like domain superfamily: YCR082W, YMR223W, YPL254W, YLR055C, YDR448W, YMR180C, YGL089C, YPL158C, YGR252W, YOL148C, YPL228W, YPL072W, YPL047W, YOR023C
SAGA complex: YMR223W, YPL254W, YLR055C, YDR448W, YGR252W, YOL148C, YPL047W
CYTH-like domain superfamily, and Mating: YMR180C, YGL089C, YPL158C, YPL228W, YPL072W
Mixed, incl. DNA replication-dependent chromatin assembly, and Retrotransposon gag protein: SKUD_203911, YKR099W, YNL156C, YEL056W, YLL002W, YGL186C, SKUD_205003, YJL141C, YOR038C, YBR195C, YPR018W, YJL115W, YPL001W, YBR009C, YML102W, SKUD_152502, YOR230W, YMR273C, YHR133C, YIL080W, YPL247C
DNA replication-dependent chromatin assembly, and HATs acetylate histones: YNL156C, YEL056W, YLL002W, YOR038C, YBR195C, YPR018W, YJL115W, YPL001W, YBR009C, YML102W
DNA replication-dependent chromatin assembly: YOR038C, YBR195C, YPR018W, YJL115W, YML102W
Mixed, incl. Retrotransposon gag protein , and Protein Zds1/2: YKR099W, YGL186C, SKUD_205003, YOR230W, YMR273C, YIL080W
RNA polymerase, and Transcription elongation factor complex: YOL145C, YGL070C, YDR156W, YPR133C, YOR340C, YKR025W, YNR003C, YLR418C, YNL151C, YJL011C, YPR110C, YOR224C, YPL041C, YBR154C, YIL021W, YMR263W, YML069W, YKL160W, YJR063W, YDR404C, YGR063C, YOL116W, YNL230C, YOR210W, YNL113W, YKL144C, YGL043W, YJL148W, YER139C, YJL140W, YGR246C, YPL046C, YGL213C, YHR143W-A, YOL005C
TP53 Regulates Transcription of DNA Repair Genes, and Cdc73/Paf1 complex: YOL145C, YGL070C, YPR133C, YLR418C, YPL041C, YIL021W, YML069W, YKL160W, YDR404C, YGR063C, YNL230C, YGL043W, YER139C, YJL140W, YPL046C, YGL213C, YHR143W-A, YOL005C
Transcription, RNA-templated, and TFIIS/LEDGF domain superfamily: YGL070C, YPR133C, YPL041C, YIL021W, YML069W, YDR404C, YGR063C, YGL043W, YER139C, YJL140W, YHR143W-A, YOL005C
Transcription, RNA-templated: YGL070C, YIL021W, YDR404C, YJL140W, YHR143W-A, YOL005C
Elongin complex, and Cdc73/Paf1 complex: YOL145C, YLR418C, YNL230C, YPL046C, YGL213C
RNA polymerase III complex, and RNA polymerase I activity: YDR156W, YOR340C, YKR025W, YNR003C, YNL151C, YJL011C, YPR110C, YOR224C, YBR154C, YMR263W, YJR063W, YOR210W, YNL113W, YKL144C, YJL148W, YGR246C
RNA polymerase I complex: YDR156W, YOR340C, YPR110C, YOR224C, YBR154C, YMR263W, YJR063W, YOR210W, YNL113W, YJL148W
RNA polymerase I complex: YOR340C, YPR110C, YOR224C, YBR154C, YOR210W
RNA polymerase III complex: YKR025W, YNR003C, YNL151C, YJL011C, YKL144C
Basal transcription factors: YML098W, YDR145W, YGR005C, YML015C, YPR056W, YIL143C, YKL058W, YCL027C-A, YMR005W, YBR198C, YDR079C-A, YLR005W, YKR062W, YMR236W, YOR194C, YDL108W, YML114C, YDR460W, YER148W, YKL028W, YPR086W, YGL112C
Transcription factor TFIIH holo complex, and Transcription preinitiation complex: YGR005C, YPR056W, YIL143C, YKL058W, YCL027C-A, YDR079C-A, YLR005W, YKR062W, YOR194C, YDL108W, YDR460W, YKL028W, YPR086W
Transcription factor TFIIH holo complex, and Transcription factor TFIIE complex: YPR056W, YIL143C, YDR079C-A, YLR005W, YKR062W, YDL108W, YDR460W, YKL028W
Transcription factor TFIID complex: YDR145W, YML015C, YMR005W, YBR198C, YMR236W, YER148W, YGL112C
CTDK-1 complex, and Regulation of histone H3-K4 methylation: YKL139W, YJL006C, YLL010C, YLR226W, YML112W
Mediator complex, and Cell septum: YDR443C, YBR222C, YNL236W, YDL005C, YDR308C, YDR503C, YBL093C, YMR112C, YGR104C, YHR178W, YPR168W, YOR129C, YOR174W, YBR193C, YNR010W, YNL025C, YHR058C, YBR253W, YGL025C, YGL127C, YML109W, YOL135C
Mediator complex: YDR443C, YNL236W, YDL005C, YDR308C, YBL093C, YMR112C, YGR104C, YPR168W, YNR010W, YNL025C, YHR058C, YBR253W, YGL025C, YGL127C, YOL135C
Activator: YDR308C, YBL093C, YMR112C, YGR104C, YPR168W, YNR010W, YHR058C, YBR253W, YGL127C, YOL135C
Mediator complex, subunit Med7/Med21-like, and Core mediator complex: YDR308C, YPR168W, YHR058C, YGL127C, YOL135C
Mixed, incl. Cell septum, and Phosphatidate phosphatase activity: YBR222C, YDR503C, YHR178W, YOR129C, YML109W
G2/M Checkpoints, and DNA strand elongation: YPR162C, YHR191C, YMR078C, YKL168C, YKL045W, YOL094C, YMR048W, YBR060C, YER173W, YLR288C, YML058W, YOR368W, YDR499W, YOR144C, YDR489W, YLR442C, YDR217C, YCL061C, YBR088C, YJL194W, YLR274W, YIR008C, YJR068W, YJL072C, YPR019W, YDL017W, YDL101C, YNL290W, YDR013W, YOR267C, YJR046W, YPR135W, YBR087W, YCR008W, YJR006W, YIL150C, YML065W, YJL090C
DNA Replication: YPR162C, YHR191C, YMR078C, YKL045W, YOL094C, YMR048W, YBR060C, YER173W, YOR144C, YDR489W, YLR442C, YBR088C, YJL194W, YLR274W, YIR008C, YJR068W, YJL072C, YPR019W, YDL017W, YNL290W, YDR013W, YJR046W, YPR135W, YBR087W, YJR006W, YIL150C, YML065W
DNA replication preinitiation complex, and Double-strand break repair via break-induced replication: YPR162C, YMR048W, YBR060C, YDR489W, YLR442C, YJL194W, YLR274W, YJL072C, YPR019W, YDL017W, YDR013W, YJR046W, YPR135W, YIL150C, YML065W
Pre-replicative complex, and AAA lid domain: YPR162C, YBR060C, YLR442C, YJL194W, YLR274W, YPR019W, YDL017W, YJR046W, YIL150C, YML065W
Pre-replicative complex: YJL194W, YLR274W, YPR019W, YJR046W, YML065W
Unwinding of DNA, and Replication fork arrest: YMR048W, YDR489W, YJL072C, YDR013W, YPR135W
Polymerase switching, and Ctf18 RFC-like complex: YHR191C, YMR078C, YKL045W, YOL094C, YER173W, YOR144C, YBR088C, YIR008C, YJR068W, YNL290W, YBR087W, YJR006W
Polymerase switching: YOL094C, YOR144C, YBR088C, YJR068W, YNL290W
DNA damage checkpoint signaling, and Transcriptional Regulation by E2F6: YKL168C, YLR288C, YML058W, YOR368W, YDR499W, YDR217C, YCL061C, YDL101C, YOR267C, YJL090C
Checkpoint clamp complex, and BRCT domain: YLR288C, YOR368W, YDR217C, YOR267C, YJL090C
Catalytic activity, acting on DNA, and DNA replication factor A complex: YCR014C, YKL113C, YDR076W, YKR091W, YDR004W, YCR066W, YGL163C, YPL164C, YER095W, YAR007C, YML060W, YIL139C, YDR419W, YOL090W, YDL156W, YNL312W, YDR263C, YDL059C, YHR120W, YLR035C, YER179W, YML095C, YMR201C, YJL173C, YBR186W, YER128W, YBL019W, YDL154W, YKL057C, YDL164C, YML021C, YKL114C, YML032C
Mixed, incl. Heteroduplex formation, and DNA recombinase assembly: YDR076W, YKR091W, YDR004W, YCR066W, YGL163C, YER095W, YAR007C, YDL156W, YNL312W, YDL059C, YER179W, YJL173C, YKL057C, YML032C
DNA recombination and repair protein RecA-like, ATP-binding domain, and Rad52 family: YDR076W, YDR004W, YGL163C, YER095W, YDL059C, YER179W, YML032C
Mismatch repair, and Base-excision repair: YCR014C, YKL113C, YPL164C, YML060W, YOL090W, YDR263C, YHR120W, YLR035C, YML095C, YMR201C, YER128W, YBL019W, YDL154W, YDL164C, YML021C, YKL114C
